A KEGG organism pathway
Organism: Acinetobacter seifertii (Prokaryotes > Bacteria > other Gammaproteobacteria > Acinetobacter)
Genes are placed on KEGG's reference pathway by orthology. The organism may not use every step.

[Reaction sequence 1]
Step 1: D-Glucose 1-phosphate => dTDP-glucose. dTTP + D-Glucose 1-phosphate <=> Diphosphate + dTDP-glucose (R02328, EC 2.7.7.24). Catalysed by glucose-1-phosphate thymidylyltransferase: rfbA (I8T81_18475).
Step 2: dTDP-glucose => dTDP-4-oxo-6-deoxy-D-glucose. dTDP-glucose <=> dTDP-4-oxo-6-deoxy-D-glucose + H2O (R06513, EC 4.2.1.46). Catalysed by dTDP-glucose 4,6-dehydratase: rfbB (I8T81_18485).
Step 3: dTDP-4-oxo-6-deoxy-D-glucose <=> dTDP-4-dehydro-beta-L-rhamnose (R06514, EC 5.1.3.13). Catalysed by dTDP-4-dehydrorhamnose 3,5-epimerase: rfbC (I8T81_18470).
Step 4: dTDP-4-dehydro-beta-L-rhamnose => dTDP-L-rhamnose. dTDP-L-rhamnose + NADP+ <=> dTDP-4-dehydro-beta-L-rhamnose + NADPH + H+ (R02777, EC 1.1.1.133). Catalysed by dTDP-4-dehydrorhamnose reductase: rfbD (I8T81_18480).

[Further reactions]
* D-Glucose 1-phosphate <=> D-Glucose 6-phosphate (R08639, EC 5.4.2.2). Catalysed by phosphomannomutase / phosphoglucomutase: I8T81_14600.
* 1D-myo-Inositol 3-phosphate => myo-Inositol. 1D-myo-Inositol 3-phosphate + H2O <=> myo-Inositol + Orthophosphate (R01187, EC 3.1.3.25). Catalysed by myo-inositol-1(or 4)-monophosphatase: I8T81_02115.

The pathway described above: Streptomycin biosynthesis - Acinetobacter seifertii
KEGG pathway asei00521
Class: Metabolism > Biosynthesis of other secondary metabolites

[Modules complete in this genome]
* dTDP-L-Rha biosynthesis, Glc-1P => dTDP-L-Rha (M00793)
